Bacterial cellulose biosynthesis in Chimaeribacter arupi

Class: Glycan metabolism. Proteins placed by automatic annotation (unreviewed entries).

Member: cellulose synthase (UDP-forming) (EC 2.4.1.12). Genes: bcsA (CYR34_08500, A0A2N5EPK1), bcsA (CYR34_04530, A0A2N5EQZ1)
  [(1->4)-beta-D-glucosyl](n) + UDP-alpha-D-glucose = [(1->4)-beta-D-glucosyl](n+1) + UDP + H(+) [RHEA:19929]
Other members. Genes: CYR34_08510 (A0A2N5EPJ6), CYR34_08505 (A0A2N5EPK2), CYR34_04540 (A0A2N5EQX0), CYR34_04535 (A0A2N5EQY2)
